Protein pupylation in Micromonospora humi

Class: Protein modification. Proteins placed by automatic annotation (unreviewed entries).

Other members. Genes: pafA (GA0070213_102449, A0A1C5H8W7)
